Protein biosynthesis > translation initiation > mRNA loading > mRNA unwinding factor (eIF4B)
Zoysia japonica ssp. nagirizaki, MapMan bin assignment (PLAZA 5.0)

Identifier: 17.4.2.2
Parent bin: Protein biosynthesis > translation initiation > mRNA loading

Genes assigned to this bin (3):
- Zjn_sc00006.1.g00620.1.sm.mkhc
- Zjn_sc00017.1.g01620.1.sm.mkhc
- Zjn_sc00056.1.g00490.1.sm.mkhc
